Organism: Gongylonema pulchrum. Proteins placed by automatic annotation (unreviewed entries).

Sub-pathway: pyruvate from L-alanine
Step 1 of 1: alanine transaminase (EC 2.6.1.2). Genes: GPUH_LOCUS1459 (A0A183CYB8), GPUH_LOCUS3924 (A0A183D5D3), GPUH_LOCUS2766 (A0A3P6Q8C6)
  L-alanine + 2-oxoglutarate = pyruvate + L-glutamate [RHEA:19453]

Pathway: L-alanine degradation via transaminase pathway (amino-acid degradation) in Gongylonema pulchrum.
